Organism: Marinobacter segnicrescens. Proteins placed by automatic annotation (unreviewed entries).

Sub-pathway: phosphatidylethanolamine from CDP-diacylglycerol
Step 2 of 2: phosphatidylserine decarboxylase (EC 4.1.1.65). Genes: psd (SAMN04487962_11187, A0A1I0F2N4)
  a 1,2-diacyl-sn-glycero-3-phospho-L-serine + H(+) = a 1,2-diacyl-sn-glycero-3-phosphoethanolamine + CO2 [RHEA:20828]

Pathway: phosphatidylethanolamine biosynthesis (phospholipid metabolism) in Marinobacter segnicrescens.
